Roseitalea-porphyridii (paromita98/RECONSTRUCTION-OF-GENOME-SCALE-METABOLIC-MODEL): mevalonate pathway III (archaea)
Organism: Roseitalea porphyridii
4 reactions and 3 genes.

1. Acetyl-CoA:acetyl-CoA C-acetyltransferase, EC 2.3.1.9
   2 Acetyl-CoA <-> CoA + Acetoacetyl-CoA  (cytosol)
   Genes: NZ_CP036532_1_2287126_2288313 or NZ_CP036532_1_377404_378609 or NZ_CP036532_1_97785_96613

2. Isopentenyl-diphosphate delta3-delta2-isomerase, EC 5.3.3.2
   Isopentenyldiphosphate <-> DMAPP  (cytosol)

3. butanoyl-CoA:acetyl-CoA C-butanoyltransferase, EC 2.3.1.9, 2.3.1.16
   Acetyl-CoA + Butyryl-CoA <-> CoA + 3-Oxohexanoyl-CoA  (cytosol)

4. Isopentenyl phosphate isomerase, EC 5.3.3.2
   Isopentenyl phosphate <-> DMAP  (cytosol)